Cell wall organisation > cutin and suberin > export > cuticular lipid exporter (PEC1)
Avicennia marina, MapMan bin assignment (PLAZA 5.0)

Identifier: 21.9.4.3
Parent bin: Cell wall organisation > cutin and suberin > export

Genes assigned to this bin (1):
- MSTRG.10627
